A KEGG organism pathway
Organism: Chlamydia psittaci 6BC (Prokaryotes > Bacteria > Chlamydiota > Chlamydia)
Projected from a reference pathway through KEGG orthologs, so not all of it need apply to this organism.

Reactions
5'-Methylthioadenosine => S-Methyl-5-thio-D-ribose 1-phosphate. 5'-Methylthioadenosine + Orthophosphate <=> Adenine + S-Methyl-5-thio-D-ribose 1-phosphate (R01402, EC 2.4.2.28). Catalysed by purine-nucleoside/S-methyl-5'-thioadenosine phosphorylase / adenosine deaminase: G5O_0452.
L-Aspartate => 4-Phospho-L-aspartate. ATP + L-Aspartate <=> ADP + 4-Phospho-L-aspartate (R00480, EC 2.7.2.4). Catalysed by aspartate kinase: G5O_0745.
4-Phospho-L-aspartate => L-Aspartate 4-semialdehyde. L-Aspartate 4-semialdehyde + Orthophosphate + NADP+ <=> 4-Phospho-L-aspartate + NADPH + H+ (R02291, EC 1.2.1.11). Catalysed by aspartate-semialdehyde dehydrogenase: asd (G5O_0746).
3-Sulfino-L-alanine => 3-Sulfinylpyruvate. 3-Sulfino-L-alanine + 2-Oxoglutarate <=> 3-Sulfinylpyruvate + L-Glutamate (R02619, EC 2.6.1.1). Catalysed by aspartate aminotransferase: G5O_0013.
L-Cysteine <=> Mercaptopyruvate. L-Cysteine + 2-Oxoglutarate <=> Mercaptopyruvate + Glutamate (R00896, EC 2.6.1.1). Catalysed by aspartate aminotransferase: G5O_0013.
L-Cysteate <=> 3-Sulfopyruvate. L-Cysteate + 2-Oxoglutarate <=> 3-Sulfopyruvate + L-Glutamate (R02433, EC 2.6.1.1). Catalysed by aspartate aminotransferase: G5O_0013.
(2R)-3-Sulfolactate <=> 3-Sulfopyruvate. (2R)-3-Sulfolactate + NAD+ <=> 3-Sulfopyruvate + NADH + H+ (R07136, EC 1.1.1.37). Catalysed by malate dehydrogenase: G5O_0769.

This pathway is Cysteine and methionine metabolism - Chlamydia psittaci 6BC.
KEGG pathway chb00270
Class: Metabolism > Amino acid metabolism
